A6IX09
Organism: Rattus norvegicus (translated from human by orthology)
Evidence: text mining, prediction, high-throughput screens or automatic expansion of pathway diagrams; not curated as such by hand
Identifier: A6IX09

Text-mined or predicted regulation:
1. Transcription factors without a cited paper, each regulates transcription of A6IX09: A0A8I5ZMQ8 [ARACNe-GTEx, PAZAR, DoRothEA confidence D]; A6KC47, E2f4, Egr1, Ets1, Foxa1, Gata2, Gata3, Hnf4a, Mitf, Runx1, Tal1, Tfap2c, Tp53 [PAZAR, DoRothEA confidence D]; Nrf1 [ENCODE-proximal, HOCOMOCO, ReMap, DoRothEA confidence C]